EMBL GEMs Spirochaeta lutea JC230: Pentose phosphate pathway
Organism: Spirochaeta lutea JC230
8 reactions and 8 genes.
The model file names no subsystems; reactions are grouped by the subsystem or pathway that their identifiers have in BiGG, VMH, KEGG or MetaCyc, so a group may be only a fragment of its pathway.

reaction | equation | compartment | EC | gene rule | PMID
2-dehydro-3-deoxy-phosphogluconate aldolase | 2-Dehydro-3-deoxy-D-gluconate 6-phosphate => Glyceraldehyde 3-phosphate + Pyruvate | cytosol | 4.1.2.55 | WP_037546268.1 or WP_081941999.1 | -
Transketolase | Alpha-D-Ribose 5-phosphate + D-Xylulose 5-phosphate <=> Glyceraldehyde 3-phosphate + Sedoheptulose 7-phosphate | cytosol | 2.2.1.1 | WP_037547992.1 or WP_037548946.1 | -
Transketolase | D-Erythrose 4-phosphate + D-Xylulose 5-phosphate <=> D-Fructose 6-phosphate + Glyceraldehyde 3-phosphate | cytosol | 2.2.1.1 | WP_037547992.1 or WP_037548946.1 | -
Phosphofructokinase (s7p) | ATP + Sedoheptulose 7-phosphate => ADP + H+ + Sedoheptulose 1,7-bisphosphate | cytosol | 2.7.1.11 | WP_037548003.1 | -
Sedoheptulose 1,7-bisphosphate D-glyceraldehyde-3-phosphate-lyase | Sedoheptulose 1,7-bisphosphate <=> Dihydroxyacetone phosphate + D-Erythrose 4-phosphate | cytosol | 4.1.2.13 | WP_037548179.1 | -
Glucose 6 phosphate isomerase | D-Glucose 6-phosphate <=> Beta D glucose 6 phosphate | cytosol | 5.3.1.9 | - | -
Ribose-5-phosphate isomerase | Alpha-D-Ribose 5-phosphate <=> D-Ribulose 5-phosphate | cytosol | 5.3.1.6 | WP_037546405.1 | -
Ribulose 5-phosphate 3-epimerase | D-Ribulose 5-phosphate <=> D-Xylulose 5-phosphate | cytosol | 5.1.3.1 | WP_081941748.1 | -